(S)-3-hydroxy-3-methylglutaryl-CoA degradation in Rhipidura dahli

Class: Metabolic intermediate metabolism. Proteins placed by automatic annotation (unreviewed entries).

Sub-pathway: acetoacetate from (S)-3-hydroxy-3-methylglutaryl-CoA
Step 1 of 1: hydroxymethylglutaryl-CoA lyase (EC 4.1.3.4). Genes: Hmgcll1 (RHIDAH_R09714, A0A7K9WJT8), Hmgcl (RHIDAH_R03070, A0A7K9WP12)
  (3S)-3-hydroxy-3-methylglutaryl-CoA = acetoacetate + acetyl-CoA [RHEA:24404]
